Organism: Chaetomium globosum CBS 148.51. Proteins placed by automatic annotation (unreviewed entries).

Sub-pathway: 5-amino-1-(5-phospho-D-ribosyl)imidazole from N(2)-formyl-N(1)-(5-phospho-D-ribosyl)glycinamide
Step 2 of 2: phosphoribosylformylglycinamidine cyclo-ligase (EC 6.3.3.1); phosphoribosylamine--glycine ligase (EC 6.3.4.13). Genes: CHGG_05620 (Q2H6U5)
  2-formamido-N(1)-(5-O-phospho-beta-D-ribosyl)acetamidine + ATP = 5-amino-1-(5-phospho-beta-D-ribosyl)imidazole + ADP + phosphate + H(+) [RHEA:23032]
  5-phospho-beta-D-ribosylamine + glycine + ATP = N(1)-(5-phospho-beta-D-ribosyl)glycinamide + ADP + phosphate + H(+) [RHEA:17453]

Sub-pathway: 5-amino-1-(5-phospho-D-ribosyl)imidazole-4-carboxylate from 5-amino-1-(5-phospho-D-ribosyl)imidazole (carboxylase route)
Step 1 of 1: phosphoribosylaminoimidazole carboxylase (EC 4.1.1.21). Genes: CHGG_01366 (Q2HEI8)
  5-amino-1-(5-phospho-D-ribosyl)imidazole-4-carboxylate + H(+) = 5-amino-1-(5-phospho-beta-D-ribosyl)imidazole + CO2 [RHEA:10792]

Sub-pathway: IMP from 5-formamido-1-(5-phospho-D-ribosyl)imidazole-4-carboxamide
Step 1 of 1: IMP cyclohydrolase (EC 3.5.4.10); phosphoribosylaminoimidazolecarboxamide formyltransferase (EC 2.1.2.3). Genes: CHGG_01632 (Q2HDS2)
  IMP + H2O = 5-formamido-1-(5-phospho-D-ribosyl)imidazole-4-carboxamide [RHEA:18445]
  (6R)-10-formyltetrahydrofolate + 5-amino-1-(5-phospho-beta-D-ribosyl)imidazole-4-carboxamide = 5-formamido-1-(5-phospho-D-ribosyl)imidazole-4-carboxamide + (6S)-5,6,7,8-tetrahydrofolate [RHEA:22192]

Not placed at a step:
Other members. Genes: CHGG_09512 (Q2GR92)

Pathway: IMP biosynthesis via de novo pathway (purine metabolism) in Chaetomium globosum CBS 148.51.
